Pathway: Nucleocytoplasmic transport - Neurospora tetrasperma
KEGG pathway nte03013
Organism: Neurospora tetrasperma (Eukaryotes > Fungi > Ascomycetes > Sordariomycetes)
The steps and any description are KEGG's general ones. This genome's genes are matched to them by orthology.
Class: Genetic Information Processing > Translation

The exchange of molecules between the nucleus and cytoplasm is mediated through nuclear pore complexes (NPCs) embedded in the nuclear envelope. The NPC is composed of highly conserved, distinct structural modules: the inner pore ring, the cytoplasmic and nuclear rings as well as the cytoplasmic filaments and the nuclear basket. Nuclear transport receptors (e.g. importins and exportins) mediate translocation of cargos through the NPC. Cargo proteins harbouring a nuclear export signal (NES) bind to exportins and Ran-GTP to form an export complex in the nucleoplasm. Nuclear export of bulk mRNA is provided by the non-karyopherin transport proteins TAP-p15 in a Ran-GTP-independent manner. Several EJC factors are known to function in mRNA export.

Genes:
* NEUTE1DRAFT_57767 (NEUTE1DRAFT57767): hypothetical protein [K18723]
* NEUTE1DRAFT_57860 (NEUTE1DRAFT57860): hypothetical protein [K18655; EC 5.6.2.7]
* NEUTE1DRAFT_56477 (NEUTE1DRAFT56477): Poly(A)+ RNA export protein [K14298]
* NEUTE1DRAFT_131732 (NEUTE1DRAFT131732): hypothetical protein [K14297]
* NEUTE1DRAFT_72406 (NEUTE1DRAFT72406): hypothetical protein [K14319]
* NEUTE1DRAFT_56450 (NEUTE1DRAFT56450): hypothetical protein [K10577]
* NEUTE1DRAFT_91712 (NEUTE1DRAFT91712): hypothetical protein [K14303]
* NEUTE1DRAFT_118176 (NEUTE1DRAFT118176): protein transport protein sec-13 [K14004]
* NEUTE1DRAFT_126254 (NEUTE1DRAFT126254): hypothetical protein [K14301]
* NEUTE1DRAFT_87860 (NEUTE1DRAFT87860): hypothetical protein [K14300]
* NEUTE1DRAFT_121236 (NEUTE1DRAFT121236): hypothetical protein [K14299]
* NEUTE1DRAFT_130958 (NEUTE1DRAFT130958): hypothetical protein [K25129]
* NEUTE1DRAFT_133984 (NEUTE1DRAFT133984): hypothetical protein [K14306]
* NEUTE1DRAFT_144850 (NEUTE1DRAFT144850): hypothetical protein [K14307]
* NEUTE1DRAFT_126573 (NEUTE1DRAFT126573): hypothetical protein [K14308]
* NEUTE1DRAFT_137741 (NEUTE1DRAFT137741): hypothetical protein [K14310]
* NEUTE1DRAFT_81912 (NEUTE1DRAFT81912): hypothetical protein [K14311]
* NEUTE1DRAFT_79323 (NEUTE1DRAFT79323): hypothetical protein [K14312]
* NEUTE1DRAFT_130437 (NEUTE1DRAFT130437): hypothetical protein [K14309]
* NEUTE1DRAFT_84149 (NEUTE1DRAFT84149): hypothetical protein [K14315]
* NEUTE1DRAFT_148061 (NEUTE1DRAFT148061): hypothetical protein [K18725]
* NEUTE1DRAFT_127452 (NEUTE1DRAFT127452): hypothetical protein [K18724]
* NEUTE1DRAFT_116621 (NEUTE1DRAFT116621): hypothetical protein [K20724]
* NEUTE1DRAFT_127621 (NEUTE1DRAFT127621): hypothetical protein [K15042]
* NEUTE1DRAFT_70739 (NEUTE1DRAFT70739): hypothetical protein [K14293]
* NEUTE1DRAFT_58426 (NEUTE1DRAFT58426): hypothetical protein [K18752]
* NEUTE1DRAFT_79064 (NEUTE1DRAFT79064): hypothetical protein [K15436]
* NEUTE1DRAFT_124505 (NEUTE1DRAFT124505): hypothetical protein [K20221]
* NEUTE1DRAFT_148083 (NEUTE1DRAFT148083): hypothetical protein [K20222]
* NEUTE1DRAFT_70889 (NEUTE1DRAFT70889): hypothetical protein [K20223]
* NEUTE1DRAFT_78469 (NEUTE1DRAFT78469): hypothetical protein [K20224]
* NEUTE1DRAFT_55615 (NEUTE1DRAFT55615): hypothetical protein [K25201]
* NEUTE1DRAFT_83987 (NEUTE1DRAFT83987): exportin-1 [K14290]
* NEUTE1DRAFT_127323 (NEUTE1DRAFT127323): hypothetical protein [K18423]
* NEUTE1DRAFT_122182 (NEUTE1DRAFT122182): Exportin-T [K14288]
* NEUTE1DRAFT_123959 (NEUTE1DRAFT123959): hypothetical protein [K14289]
* NEUTE1DRAFT_119293 (NEUTE1DRAFT119293): GTP-binding nuclear protein GSP1/Ran [K07936]
* NEUTE1DRAFT_118521 (NEUTE1DRAFT118521): translation elongation factor eEF-1 alpha chain [K03231]
* NEUTE1DRAFT_56677 (NEUTE1DRAFT56677): hypothetical protein [K12882]
* NEUTE1DRAFT_146404 (NEUTE1DRAFT146404): hypothetical protein [K12883]
* NEUTE1DRAFT_61157 (NEUTE1DRAFT61157): hypothetical protein [K07562]
* NEUTE1DRAFT_150101 (NEUTE1DRAFT150101): hypothetical protein [K12876]
* NEUTE1DRAFT_38114 (NEUTE1DRAFT38114): hypothetical protein [K12877]
* NEUTE1DRAFT_107425 (NEUTE1DRAFT107425): hypothetical protein [K13025; EC 5.6.2.7]
* NEUTE1DRAFT_81823 (NEUTE1DRAFT81823): hypothetical protein [K14324]
* NEUTE1DRAFT_125078 (NEUTE1DRAFT125078): hypothetical protein [K14325]
* NEUTE1DRAFT_123085 (NEUTE1DRAFT123085): hypothetical protein [K12881]
* NEUTE1DRAFT_90482 (NEUTE1DRAFT90482): hypothetical protein [K12881]
* NEUTE1DRAFT_129153 (NEUTE1DRAFT129153): hypothetical protein [K14327]
* NEUTE1DRAFT_65951 (NEUTE1DRAFT65951): hypothetical protein [K14328]
* NEUTE1DRAFT_72776 (NEUTE1DRAFT72776): hypothetical protein [K14284]
* NEUTE1DRAFT_98421 (NEUTE1DRAFT98421): hypothetical protein [K14285]
* NEUTE1DRAFT_118432 (NEUTE1DRAFT118432): ATP-dependent RNA helicase [K12812; EC 5.6.2.7]
* NEUTE1DRAFT_90927 (NEUTE1DRAFT90927): hypothetical protein [K13171]
* NEUTE1DRAFT_126059 (NEUTE1DRAFT126059): hypothetical protein [K14294]
* NEUTE1DRAFT_80974 (NEUTE1DRAFT80974): hypothetical protein [K12878]
* NEUTE1DRAFT_61458 (NEUTE1DRAFT61458): hypothetical protein [K12879]
* NEUTE1DRAFT_91019 (NEUTE1DRAFT91019): hypothetical protein [K13174]
* NEUTE1DRAFT_91684 (NEUTE1DRAFT91684): hypothetical protein [K12880]

Related pathways:
* mRNA surveillance pathway
